Carbohydrate-active enzymes of one genome, by CAZy family (locus or protein name [GenBank protein]).
Glycoside Hydrolases (GH) in 20 proteins; GlycosylTransferases (GT) in 19 proteins; Carbohydrate Esterases (CE) in 2 proteins; Carbohydrate-Binding Modules (CBM) in 5 proteins

GH3 (2): BE843_04090 [AOW57503.1]; BE843_05480 [AOW57748.1]
GH5 (1): BE843_00605 [AOW56863.1]
GH13 (3): BE843_01875 [AOW57087.1]; BE843_01865 [AOW57085.1]; BE843_12650 [AOW59048.1]
GH15 (1): BE843_07870 [AOW58177.1]
GH18 (2): BE843_04480 [AOW57573.1]; BE843_14275 [AOW59348.1]
GH23 (1): BE843_06650 [AOW59567.1]
GH23+CBM50+CBM50 (1): BE843_04450 [AOW57567.1]
GH23+CBM50+CBM50+CBM50 (1): BE843_03795 [AOW57446.1]
GH37 (1): BE843_00825 [AOW56901.1]
GH73 (1): BE843_03920 (FlgJ) [AOW57470.1]
GH102 (2): BE843_00115 [AOW56778.1]; BE843_12570 [AOW59032.1]
GH103 (2): BE843_00870 [AOW59507.1]; BE843_10590 [AOW58670.1]
GHnc (2): BE843_03255 [AOW57342.1]; BE843_02450 [AOW57196.1]
GT2 (4): BE843_12900 [AOW59096.1]; BE843_06065 [AOW57858.1]; BE843_05805 [AOW57809.1]; BE843_06060 [AOW57857.1]
GT4 (1): BE843_10745 [AOW58696.1]
GT9 (2): BE843_10455 [AOW59610.1]; BE843_11765 [AOW58882.1]
GT19 (2): BE843_10475 [AOW59611.1]; BE843_03450 [AOW57379.1]
GT28 (1): BE843_05855 [AOW57817.1]
GT30 (1): BE843_13670 [AOW59236.1]
GT32 (1): BE843_00190 [AOW56791.1]
GT51 (2): BE843_05275 [AOW57709.1]; BE843_01905 [AOW57093.1]
GT88 (2): BE843_02340 [AOW57175.1]; BE843_03465 [AOW57382.1]
GT119 (2): BE843_12185 [AOW58960.1]; BE843_03435 [AOW57376.1]
GT121 (1): BE843_05800 [AOW57808.1]
CE4 (1): BE843_03115 [AOW57316.1]
CE11 (1): BE843_12220 [AOW58967.1]
CBM50 (3): BE843_11745 [AOW59622.1]; BE843_12280 [AOW58979.1]; BE843_03845 [AOW57456.1]

The entry described above is Legionella pneumophila subsp. pneumophila FFI104.